Organism: Bacteroides stercorirosoris. Proteins placed by automatic annotation (unreviewed entries).

Sub-pathway: adenosylcobalamin from cob(II)yrinate a,c-diamide
Step 2 of 7: corrinoid adenosyltransferase (EC 2.5.1.17). Genes: SAMN05444350_11513 (A0A1M6GG11)
  2 cob(II)yrinate a,c diamide + reduced [electron-transfer flavoprotein] + 2 ATP = 2 adenosylcob(III)yrinate a,c-diamide + 2 triphosphate + oxidized [electron-transfer flavoprotein] + 3 H(+) [RHEA:11528]
  2 cob(II)alamin + reduced [electron-transfer flavoprotein] + 2 ATP = 2 adenosylcob(III)alamin + 2 triphosphate + oxidized [electron-transfer flavoprotein] + 3 H(+) [RHEA:28671]
Step 5 of 7: adenosylcobinamide-phosphate guanylyltransferase (EC 2.7.7.62); adenosylcobinamide kinase (EC 2.7.1.156). Genes: SAMN05444350_12295 (A0A1M6IFE3)
  adenosylcob(III)inamide phosphate + GTP + H(+) = adenosylcob(III)inamide-GDP + diphosphate [RHEA:22712]
  adenosylcob(III)inamide + GTP = adenosylcob(III)inamide phosphate + GDP + H(+) [RHEA:15765]
  adenosylcob(III)inamide + ATP = adenosylcob(III)inamide phosphate + ADP + H(+) [RHEA:15769]
Step 7 of 7: adenosylcobinamide-GDP ribazoletransferase (EC 2.7.8.26). Genes: cobS (SAMN05444350_12293, A0A1M6IFL9)
  alpha-ribazole + adenosylcob(III)inamide-GDP = adenosylcob(III)alamin + GMP + H(+) [RHEA:16049]
  alpha-ribazole 5'-phosphate + adenosylcob(III)inamide-GDP = adenosylcob(III)alamin 5'-phosphate + GMP + H(+) [RHEA:23560]

Not placed at a step:
Other members. Genes: cobQ (SAMN05444350_12287, A0A1M6IEY8), cobD (SAMN05444350_12289, A0A1M6IF23)

Pathway: adenosylcobalamin biosynthesis (cofactor biosynthesis) in Bacteroides stercorirosoris.
